Organism: Persephonella hydrogeniphila. Proteins placed by automatic annotation (unreviewed entries).

Member: preQ1 synthase (EC 1.7.1.13). Genes: queF (SAMN06265182_1635, A0A285NK08)
  7-aminomethyl-7-carbaguanine + 2 NADP(+) = 7-cyano-7-carbaguanine + 2 NADPH + 3 H(+) [RHEA:13409]
Member: tRNA-guanosine(34) preQ1 transglycosylase (EC 2.4.2.29). Genes: tgt (SAMN06265182_0829, A0A285NBT0)
  7-aminomethyl-7-carbaguanine + guanosine(34) in tRNA = 7-aminomethyl-7-carbaguanosine(34) in tRNA + guanine [RHEA:24104]
Member: S-adenosylmethionine:tRNA ribosyltransferase-isomerase (EC 2.4.99.17). Genes: queA (SAMN06265182_1276, A0A285NFY8)
  7-aminomethyl-7-carbaguanosine(34) in tRNA + S-adenosyl-L-methionine = epoxyqueuosine(34) in tRNA + adenine + L-methionine + 2 H(+) [RHEA:32155]
Member: epoxyqueuosine reductase (EC 1.17.99.6). Genes: queH (SAMN06265182_0452, A0A285N443)
  epoxyqueuosine(34) in tRNA + AH2 = queuosine(34) in tRNA + A + H2O [RHEA:32159]

Pathway: tRNA-queuosine biosynthesis (trna modification) in Persephonella hydrogeniphila.
